Gordonia amarae DSM 43602
=========================

Carbohydrate-active enzymes of this genome, by CAZy family (locus or protein name [GenBank protein]).
Taxonomy ID: 36821
Lineage: cellular organisms; Bacteria; Bacillati; Actinomycetota; Actinomycetes; Mycobacteriales; Gordoniaceae; Gordonia
Glycoside Hydrolases (GH) in 24 proteins; GlycosylTransferases (GT) in 53 proteins; Carbohydrate Esterases (CE) in 6 proteins; Carbohydrate-Binding Modules (CBM) in 4 proteins

GH1 (1): GII31_05830 [QHN34491.1]
GH3 (2): GII31_14030 [QHN35824.1]; GII31_19960 [QHN37723.1]
GH13 (3): GII31_08170 [QHN34873.1]; GII31_13055 (TreY) [QHN35665.1]; GII31_08690 [QHN37446.1]
GH16 (1): GII31_11330 [QHN37503.1]
GH27 (1): GII31_16080 [QHN37641.1]
GH39 (1): GII31_18065 [QHN36512.1]
GH43 (1): GII31_15550 [QHN36074.1]
GH57 (1): GII31_14725 [QHN37609.1]
GH63 (1): GII31_00455 [QHN33604.1]
GH65 (1): GII31_05940 [QHN34510.1]
GH76 (1): GII31_18155 [QHN36530.1]
GH77 (1): GII31_16470 (MalQ) [QHN36224.1]
GH178 (1): GII31_05545 [QHN34441.1]
GHnc (5): GII31_05145 [QHN34373.1]; GII31_06310 [QHN37384.1]; GII31_15530 [QHN36070.1]; GII31_19720 [QHN37711.1]; GII31_07685 [QHN37423.1]
GT1 (5): GII31_03445 [QHN34097.1]; GII31_08970 [QHN35010.1]; GII31_03425 [QHN34094.1]; GII31_03430 [QHN37310.1]; GII31_09555 [QHN37465.1]
GT2 (16): GII31_07645 [QHN34789.1]; GII31_02140 [QHN33881.1]; GII31_02135 (fragment) [QHN33880.1]; GII31_01920 [QHN33842.1]; GII31_03420 [QHN34093.1]; GII31_11390 [QHN37504.1]; GII31_11385 [QHN35402.1]; GII31_17255 (MftF) [QHN37666.1]; GII31_11350 [QHN35396.1]; GII31_11340 [QHN35394.1]; GII31_18080 [QHN36515.1]; GII31_17090 [QHN36334.1]; GII31_12685 [QHN35603.1]; GII31_21575 [QHN37102.1]; GII31_10755 [QHN35299.1]; GII31_21755 [QHN37130.1]
GT2+GT2 (1): GII31_11315 [QHN35391.1]
GT4 (12): GII31_05535 [QHN34439.1]; GII31_20005 [QHN36836.1]; GII31_18120 [QHN36523.1]; GII31_10520 [QHN35260.1]; GII31_18105 [QHN36520.1]; GII31_12050 [QHN37530.1]; GII31_22225 [QHN37208.1]; GII31_15310 (GlgA) [QHN37623.1]; GII31_14730 [QHN35936.1]; GII31_10205 [QHN35203.1]; GII31_13360 [QHN35713.1]; GII31_18685 (MshA) [QHN36619.1]
GT14 (1): GII31_11375 [QHN35401.1]
GT20 (1): GII31_01875 [QHN33835.1]
GT28 (1): GII31_13195 (MurG) [QHN37566.1]
GT35 (1): GII31_10910 (GlgP) [QHN35324.1]
GT39 (1): GII31_05915 [QHN37372.1]
GT51 (2): GII31_00610 [QHN33630.1]; GII31_20360 [QHN37733.1]
GT53 (5): GII31_21655 [QHN37754.1]; GII31_21665 [QHN37115.1]; GII31_21650 [QHN37113.1]; GII31_21670 [QHN37116.1]; GII31_21660 [QHN37114.1]
GT81 (1): GII31_15330 [QHN36039.1]
GT83 (1): GII31_08655 [QHN34955.1]
GT85 (1): GII31_21625 [QHN37109.1]
GT87 (1): GII31_20700 [QHN37739.1]
GT89 (1): GII31_21740 [QHN37127.1]
GT119 (2): GII31_13200 (FtsW) [QHN35687.1]; GII31_00235 [QHN33568.1]
CE4 (1): GII31_09135 (PuuE) [QHN35037.1]
CE5 (2): GII31_13575 [QHN35749.1]; GII31_19395 [QHN36746.1]
CE14 (2): GII31_15420 (MshB) [QHN37630.1]; GII31_06500 (McA) [QHN37392.1]
CEnc (1): GII31_21735 [QHN37126.1]
CBM13+GHnc (1): GII31_00200 [QHN37231.1]
CBM48+GH13 (2): GII31_13060 (TreZ) [QHN35666.1]; GII31_13050 (GlgX) [QHN35664.1]
CBM50+CBM50 (1): GII31_02070 [QHN33869.1]